Organism: Actinoplanes teichomyceticus. Proteins placed by automatic annotation (unreviewed entries).

Sub-pathway: IMP from 5-formamido-1-(5-phospho-D-ribosyl)imidazole-4-carboxamide
Step 1 of 1: IMP cyclohydrolase (EC 3.5.4.10); phosphoribosylaminoimidazolecarboxamide formyltransferase (EC 2.1.2.3). Genes: purH (FHX34_10482, A0A561VQ84)
  IMP + H2O = 5-formamido-1-(5-phospho-D-ribosyl)imidazole-4-carboxamide [RHEA:18445]
  (6R)-10-formyltetrahydrofolate + 5-amino-1-(5-phospho-beta-D-ribosyl)imidazole-4-carboxamide = 5-formamido-1-(5-phospho-D-ribosyl)imidazole-4-carboxamide + (6S)-5,6,7,8-tetrahydrofolate [RHEA:22192]

Sub-pathway: N(1)-(5-phospho-D-ribosyl)glycinamide from 5-phospho-alpha-D-ribose 1-diphosphate
Step 1 of 2: amidophosphoribosyltransferase (EC 2.4.2.14). Genes: purF (FHX34_1011566, A0A561WRT3)
  5-phospho-beta-D-ribosylamine + L-glutamate + diphosphate = 5-phospho-alpha-D-ribose 1-diphosphate + L-glutamine + H2O [RHEA:14905]
Step 2 of 2: phosphoribosylamine--glycine ligase (EC 6.3.4.13). Genes: purD (FHX34_1011555, A0A561WRS2)
  5-phospho-beta-D-ribosylamine + glycine + ATP = N(1)-(5-phospho-beta-D-ribosyl)glycinamide + ADP + phosphate + H(+) [RHEA:17453]

Sub-pathway: N(2)-formyl-N(1)-(5-phospho-D-ribosyl)glycinamide from N(1)-(5-phospho-D-ribosyl)glycinamide (10-formyl THF route)
Step 1 of 1: phosphoribosylglycinamide formyltransferase 1 (EC 2.1.2.2). Genes: purN (FHX34_10483, A0A561VQ88)
  N(1)-(5-phospho-beta-D-ribosyl)glycinamide + (6R)-10-formyltetrahydrofolate = N(2)-formyl-N(1)-(5-phospho-beta-D-ribosyl)glycinamide + (6S)-5,6,7,8-tetrahydrofolate + H(+) [RHEA:15053]

Sub-pathway: 5-amino-1-(5-phospho-D-ribosyl)imidazole from N(2)-formyl-N(1)-(5-phospho-D-ribosyl)glycinamide
Step 1 of 2: phosphoribosylformylglycinamidine synthase (EC 6.3.5.3). Genes: purL (FHX34_1011563, A0A561WRT6), purS (FHX34_1011561, A0A561WRU5)
  N(2)-formyl-N(1)-(5-phospho-beta-D-ribosyl)glycinamide + L-glutamine + ATP + H2O = 2-formamido-N(1)-(5-O-phospho-beta-D-ribosyl)acetamidine + L-glutamate + ADP + phosphate + H(+) [RHEA:17129]
Step 1 of 2: phosphoribosylformylglycinamidine synthase (EC 6.3.5.3); glutaminase (EC 3.5.1.2). Genes: purQ (FHX34_1011562, A0A561WRV7)
  N(2)-formyl-N(1)-(5-phospho-beta-D-ribosyl)glycinamide + L-glutamine + ATP + H2O = 2-formamido-N(1)-(5-O-phospho-beta-D-ribosyl)acetamidine + L-glutamate + ADP + phosphate + H(+) [RHEA:17129]
  L-glutamine + H2O = L-glutamate + NH4(+) [RHEA:15889]
Step 2 of 2: phosphoribosylformylglycinamidine cyclo-ligase (EC 6.3.3.1). Genes: purM (FHX34_1011567, A0A561WRU7)
  2-formamido-N(1)-(5-O-phospho-beta-D-ribosyl)acetamidine + ATP = 5-amino-1-(5-phospho-beta-D-ribosyl)imidazole + ADP + phosphate + H(+) [RHEA:23032]

Sub-pathway: 5-amino-1-(5-phospho-D-ribosyl)imidazole-4-carboxylate from 5-amino-1-(5-phospho-D-ribosyl)imidazole (N5-CAIR route)
Step 1 of 2: 5-(carboxyamino)imidazole ribonucleotide synthase (EC 6.3.4.18). Genes: purK (FHX34_107404, A0A561VH06)
  5-amino-1-(5-phospho-beta-D-ribosyl)imidazole + hydrogencarbonate + ATP = 5-carboxyamino-1-(5-phospho-D-ribosyl)imidazole + ADP + phosphate + 2 H(+) [RHEA:19317]
Step 2 of 2: 5-(carboxyamino)imidazole ribonucleotide mutase (EC 5.4.99.18). Genes: purE (FHX34_107403, A0A561VH10)
  5-carboxyamino-1-(5-phospho-D-ribosyl)imidazole + H(+) = 5-amino-1-(5-phospho-D-ribosyl)imidazole-4-carboxylate [RHEA:13193]

Sub-pathway: 5-amino-1-(5-phospho-D-ribosyl)imidazole-4-carboxamide from 5-amino-1-(5-phospho-D-ribosyl)imidazole-4-carboxylate
Step 1 of 2: phosphoribosylaminoimidazolesuccinocarboxamide synthase (EC 6.3.2.6). Genes: FHX34_106197 (A0A561VIP9), purC (FHX34_1011222, A0A561WQW2)
  5-amino-1-(5-phospho-D-ribosyl)imidazole-4-carboxylate + L-aspartate + ATP = (2S)-2-[5-amino-1-(5-phospho-beta-D-ribosyl)imidazole-4-carboxamido]succinate + ADP + phosphate + 2 H(+) [RHEA:22628]
Step 2 of 2: adenylosuccinate lyase (EC 4.3.2.2). Genes: FHX34_1011559 (A0A561WRS7)
  (2S)-2-[5-amino-1-(5-phospho-beta-D-ribosyl)imidazole-4-carboxamido]succinate = 5-amino-1-(5-phospho-beta-D-ribosyl)imidazole-4-carboxamide + fumarate [RHEA:23920]
  N(6)-(1,2-dicarboxyethyl)-AMP = fumarate + AMP [RHEA:16853]

Sub-pathway: formate from 10-formyl-5,6,7,8-tetrahydrofolate
Step 1 of 1: formyltetrahydrofolate deformylase (EC 3.5.1.10). Genes: purU (FHX34_102729, A0A561WJW4)
  (6R)-10-formyltetrahydrofolate + H2O = (6S)-5,6,7,8-tetrahydrofolate + formate + H(+) [RHEA:19833]

Pathway: IMP biosynthesis via de novo pathway (purine metabolism) in Actinoplanes teichomyceticus.
